Aromatic amino acid biosynthesis in Pradoshia D12

Genome GCF_008935075.1 (Bacilli); 18 of 23 orthologous groups present.

- AroGA, 3-deoxy-D-arabino-heptulosonate 7-phosphate (DAHP) synthase (COG2876; EC 2.5.1.54): F7984_RS15420 (WP_066109050.1, 361 aa)
- AroB, 3-dehydroquinate synthetase (COG0337; EC 4.2.3.4): F7984_RS11480 (WP_140461595.1, 371 aa)
- AroQ, 3-dehydroquinate dehydratase (COG0757; EC 4.2.1.10): F7984_RS13330 (WP_139892488.1, 144 aa)
- AroE, Shikimate 5-dehydrogenase (COG0169; EC 1.1.1.25): F7984_RS13995 (WP_066105324.1, 276 aa)
- AroK, Shikimate kinase (COG0703; EC 2.7.1.71): F7984_RS13480 (WP_140462025.1, 167 aa)
- AroA, 5-enolpyruvylshikimate-3-phosphate synthase (COG0128; EC 2.5.1.19): F7984_RS11460 (WP_140461593.1, 432 aa)
- AroC, Chorismate synthase (COG0082; EC 4.2.3.5): F7984_RS11485 (WP_140461596.1, 390 aa)
- PheA, Chorismate mutase (COG1605; EC 5.4.99.5): F7984_RS15420 (WP_066109050.1, 361 aa)
- AroH, Chorismate mutase AroH (COG4401; EC 5.4.99.5): F7984_RS11475 (WP_066107448.1, 121 aa)
- PheA2, Prephenate dehydratase (COG0077; EC 4.2.1.51): F7984_RS14320 (WP_066105689.1, 280 aa)
- TyrA, Prephenate dehydrogenase (COG0287; EC 1.3.1.12): F7984_RS11465 (WP_066107442.1, 367 aa)
- TrpE, Anthranilate/para-aminobenzoate synthases component I (COG0147): F7984_RS10660 (WP_175354298.1, 463 aa)
- PabA, Anthranilate/para-aminobenzoate synthase component II (glutamine amidotransferase) (COG0512): F7984_RS10655 (WP_066107002.1, 197 aa)
- TrpD, Anthranilate phosphoribosyltransferase glycosyltransferase domain (COG0547; EC 2.4.2.18): F7984_RS10650 (WP_066106999.1, 345 aa)
- TrpF, Phosphoribosylanthranilate isomerase (COG0135; EC 5.3.1.24): F7984_RS10640 (WP_066106992.1, 205 aa)
- TrpC, Indole-3-glycerol phosphate synthase (COG0134; EC 4.1.1.48): F7984_RS10645 (WP_066106995.1, 263 aa)
- TrpA, Tryptophan synthase alpha chain (COG0159; EC 4.2.1.20): F7984_RS10630 (WP_066106989.1, 266 aa)
- TrpB, Tryptophan synthase beta chain (COG0133; EC 4.2.1.20): F7984_RS10635 (WP_066107807.1, 399 aa)
Not found in this genome: AroG1 (COG0722), AroG2 (COG3200), AroD (COG0710), AroK2 (COG1685), TrpB2 (COG1350)
